# Vesicle trafficking > exocytic trafficking > exocytosis regulation > Exocyst-associated SCD complex > component SCD1

Organism: Coffea canephora
Source: MapMan bin assignment (PLAZA 5.0)

Genes assigned to this bin (1):
- Cc04_g07270

Identifier: 22.5.2.1.1
Parent bin: Vesicle trafficking > exocytic trafficking > exocytosis regulation > Exocyst-associated SCD complex
